developmental and epileptic encephalopathy 30
Mus musculus, Rat Genome Database disease ontology annotations

A developmental and epileptic encephalopathy characterized by onset in the first few months of life of refractory seizures andseverely impaired or absent developmental progress that has material basis in heterozygous mutation in the SIK1 gene on chromosome 21q22.

Identifier: DOID:0080465
Synonyms: DEE30; early infantile epileptic encephalopathy 30; EIEE30
Parent terms: is a early infantile epileptic encephalopathy; is a autosomal dominant disease; is a developmental and epileptic encephalopathy
Evidence codes: ISO sequence orthology

Genes annotated directly (2):
- Scn2a (sodium channel, voltage-gated, type II, alpha): ISO from ClinVar PMID:23935176
- Sik1 (salt inducible kinase 1): ISO from OMIM; ISO from ClinVar PMID:16199547
